A KEGG organism pathway
Organism: Paracoccus pantotrophus (Prokaryotes > Bacteria > Alphaproteobacteria > Paracoccus)
Genes are placed on KEGG's reference pathway by orthology. The organism may not use every step.

Reactions:
* Propanoyl-CoA <=> Propenoyl-CoA. Electron-transferring flavoprotein + Propanoyl-CoA <=> Reduced electron-transferring flavoprotein + Propenoyl-CoA (R04432, EC 1.3.8.1). Catalysed by butyryl-CoA dehydrogenase: ESD82_00110, ESD82_07960.
* Propenoyl-CoA <=> 3-Hydroxypropionyl-CoA. 3-Hydroxypropionyl-CoA <=> Propenoyl-CoA + H2O (R03045, EC 4.2.1.17). Catalysed by 3-hydroxyacyl-CoA dehydrogenase / enoyl-CoA hydratase / 3-hydroxybutyryl-CoA epimerase: ESD82_07335.
* 3-Oxopropanoate => Acetyl-CoA. 3-Oxopropanoate + CoA + NAD+ <=> Acetyl-CoA + CO2 + NADH + H+ (R00705, EC 1.2.1.18, 1.2.1.27). Catalysed by malonate-semialdehyde dehydrogenase (acetylating) / methylmalonate-semialdehyde dehydrogenase: ESD82_00305.
* 3-Oxopropanoate => Acetyl-CoA. 3-Oxopropanoate + CoA + NADP+ <=> Acetyl-CoA + CO2 + NADPH + H+ (R00706, EC 1.2.1.18). Catalysed by malonate-semialdehyde dehydrogenase (acetylating) / methylmalonate-semialdehyde dehydrogenase: ESD82_00305.
* beta-Alanine <=> 3-Oxopropanoate. beta-Alanine + 2-Oxoglutarate <=> 3-Oxopropanoate + L-Glutamate (R00908, EC 2.6.1.19). Catalysed by 4-aminobutyrate aminotransferase: ESD82_18940.
* beta-Alanine => Pantothenate. ATP + (R)-Pantoate + beta-Alanine <=> AMP + Diphosphate + Pantothenate (R02473, EC 6.3.2.1). Catalysed by pantoate--beta-alanine ligase: ESD82_05250.
* Malonyl-CoA => Acetyl-CoA. Malonyl-CoA <=> Acetyl-CoA + CO2 (R00233, EC 4.1.1.9). Catalysed by malonyl-CoA decarboxylase: ESD82_20615.
* 3-Ureidopropionate <=> beta-Alanine. 3-Ureidopropionate + H2O <=> beta-Alanine + CO2 + Ammonia (R00905, EC 3.5.1.6). Catalysed by beta-ureidopropionase / N-carbamoyl-L-amino-acid hydrolase: ESD82_17080.
* 3-Aminopropanal => beta-Alanine. 3-Aminopropanal + NAD+ + H2O <=> beta-Alanine + NADH + H+ (R00904, EC 1.2.1.3). Catalysed by aldehyde dehydrogenase (NAD+): ESD82_01215, ESD82_04355, ESD82_06295, ESD82_07835, ESD82_10485.
* 4-Aminobutyraldehyde => 4-Aminobutanoate. 4-Aminobutyraldehyde + NAD+ + H2O <=> 4-Aminobutanoate + NADH + H+ (R02549, EC 1.2.1.3). Catalysed by aldehyde dehydrogenase (NAD+): ESD82_01215, ESD82_04355, ESD82_06295, ESD82_07835, ESD82_10485.

Name of this pathway: beta-Alanine metabolism - Paracoccus pantotrophus
KEGG pathway ppan00410
Class: Metabolism > Metabolism of other amino acids
